Organism: Bradyrhizobium cytisi. Proteins placed by automatic annotation (unreviewed entries).

Member: long-chain-acyl-CoA dehydrogenase (EC 1.3.8.8); medium-chain acyl-CoA dehydrogenase (EC 1.3.8.7). Genes: FXB38_35405 (A0A5S4W232)
  a long-chain 2,3-saturated fatty acyl-CoA + oxidized [electron-transfer flavoprotein] + H(+) = a long-chain (2E)-enoyl-CoA + reduced [electron-transfer flavoprotein] [RHEA:17721]
  a medium-chain 2,3-saturated fatty acyl-CoA + oxidized [electron-transfer flavoprotein] + H(+) = a medium-chain (2E)-enoyl-CoA + reduced [electron-transfer flavoprotein] [RHEA:14477]
Member: 3-hydroxyacyl-CoA dehydrogenase (EC 1.1.1.35). Genes: FXB38_36285 (A0A5S4W436), FXB38_35415 (A0A5S4W6J6), FXB38_29395 (A0A5S4W9Q8)
  a (3S)-3-hydroxyacyl-CoA + NAD(+) = a 3-oxoacyl-CoA + NADH + H(+) [RHEA:22432]
Other members. Genes: FXB38_20430 (A0A5S4WLC5), FXB38_05640 (A0A5S4WXC6), FXB38_00725 (A0A5S4X338)

Pathway: fatty acid beta-oxidation (lipid metabolism) in Bradyrhizobium cytisi.
